1-deoxy-D-xylulose 5-phosphate biosynthesis in Brenneria roseae subsp. americana

Class: Metabolic intermediate biosynthesis. Proteins placed by automatic annotation (unreviewed entries).

Sub-pathway: 1-deoxy-D-xylulose 5-phosphate from D-glyceraldehyde 3-phosphate and pyruvate
Step 1 of 1: 1-deoxy-D-xylulose-5-phosphate synthase (EC 2.2.1.7). Genes: dxs (B4923_02945, A0A2U1U031)
  D-glyceraldehyde 3-phosphate + pyruvate + H(+) = 1-deoxy-D-xylulose 5-phosphate + CO2 [RHEA:12605]
